Organism: Petunia axillaris
Source: MapMan bin assignment (PLAZA 5.0)

Genes assigned to this bin (6):
Peaxi162Scf00048g02226, Peaxi162Scf00085g01215, Peaxi162Scf00085g01311, Peaxi162Scf00161g00086, Peaxi162Scf00359g00066, Peaxi162Scf00359g00620

MapMan bin: Secondary metabolism > terpenoids > methylerythritol phosphate (MEP) pathway > 1-deoxy-D-xylulose 5-phosphate synthase (DXS)
Identifier: 9.1.2.2
Parent bin: Secondary metabolism > terpenoids > methylerythritol phosphate (MEP) pathway
